A KEGG organism pathway
Organism: Mesorhizobium sp. WSM1497 (Prokaryotes > Bacteria > Alphaproteobacteria > Mesorhizobium)
The steps and any description are KEGG's general ones. This genome's genes are matched to them by orthology.

[Reaction sequence 1]
1. Propanoyl-CoA => (S)-Methylmalonyl-CoA. ATP + Propanoyl-CoA + HCO3- <=> ADP + Orthophosphate + (S)-Methylmalonyl-CoA (R01859, EC 6.4.1.3). Catalysed by propionyl-CoA carboxylase alpha subunit: A9K65_023150; propionyl-CoA carboxylase beta subunit: A9K65_019730.
2. (S)-Methylmalonyl-CoA <=> (R)-Methylmalonyl-CoA. (R)-Methylmalonyl-CoA <=> (S)-Methylmalonyl-CoA (R02765, EC 5.1.99.1). Catalysed by methylmalonyl-CoA/ethylmalonyl-CoA epimerase: A9K65_017860.
3. (R)-Methylmalonyl-CoA <=> Succinyl-CoA (R00833, EC 5.4.99.2). Catalysed by methylmalonyl-CoA mutase: A9K65_027030, A9K65_027035.

[Reaction sequence 2 (genes listed for only part of it)]
1. L-Leucine <=> 4-Methyl-2-oxopentanoate. L-Leucine + 2-Oxoglutarate <=> 4-Methyl-2-oxopentanoate + L-Glutamate (R01090, EC 2.6.1.42). Catalysed by branched-chain amino acid aminotransferase: A9K65_011450, A9K65_027010.
2. 4-Methyl-2-oxopentanoate + Enzyme N6-(lipoyl)lysine => [Dihydrolipoyllysine-residue (2-methylpropanoyl)transferase] S-(3-methylbutanoyl)dihydrolipoyllysine. 4-Methyl-2-oxopentanoate + Thiamin diphosphate <=> 3-Methyl-1-hydroxybutyl-ThPP + CO2 (R07601, EC 1.2.4.4). Catalysed by 2-oxoisovalerate dehydrogenase E1 component subunit alpha: A9K65_004555; 2-oxoisovalerate dehydrogenase E1 component subunit beta: A9K65_004560; 2-oxoisovalerate dehydrogenase E1 component: A9K65_001285. Then: 3-Methyl-1-hydroxybutyl-ThPP + Enzyme N6-(lipoyl)lysine <=> [Dihydrolipoyllysine-residue (2-methylpropanoyl)transferase] S-(3-methylbutanoyl)dihydrolipoyllysine + Thiamin diphosphate (R07602, EC 1.2.4.4). Catalysed by 2-oxoisovalerate dehydrogenase E1 component subunit alpha: A9K65_004555; 2-oxoisovalerate dehydrogenase E1 component subunit beta: A9K65_004560; 2-oxoisovalerate dehydrogenase E1 component: A9K65_001285.
3. [Dihydrolipoyllysine-residue (2-methylpropanoyl)transferase] S-(3-methylbutanoyl)dihydrolipoyllysine => 3-Methylbutanoyl-CoA + Enzyme N6-(dihydrolipoyl)lysine. 3-Methylbutanoyl-CoA + Enzyme N6-(dihydrolipoyl)lysine <=> CoA + [Dihydrolipoyllysine-residue (2-methylpropanoyl)transferase] S-(3-methylbutanoyl)dihydrolipoyllysine (R04097, EC 2.3.1.168). Catalysed by 2-oxoisovalerate dehydrogenase E2 component (dihydrolipoyl transacylase): A9K65_004565.
4. Enzyme N6-(dihydrolipoyl)lysine => Enzyme N6-(lipoyl)lysine. Enzyme N6-(dihydrolipoyl)lysine + NAD+ <=> Enzyme N6-(lipoyl)lysine + NADH + H+ (R07618, EC 1.8.1.4). Catalysed by dihydrolipoyl dehydrogenase: A9K65_004570, A9K65_005140, A9K65_019880.
5. From the product of step 3: 3-Methylbutanoyl-CoA => 3-Methylcrotonyl-CoA. 3-Methylbutanoyl-CoA + FAD <=> 3-Methylcrotonyl-CoA + FADH2 (R04095, EC 1.3.8.4, 1.3.8.7). Catalysed by acyl-CoA dehydrogenase: A9K65_002135, A9K65_009555; isovaleryl-CoA dehydrogenase: A9K65_026610.
6. 3-Methylcrotonyl-CoA => 3-Methylglutaconyl-CoA. ATP + 3-Methylcrotonyl-CoA + HCO3- <=> ADP + Orthophosphate + 3-Methylglutaconyl-CoA (R04138, EC 6.4.1.4). Catalysed by 3-methylcrotonyl-CoA carboxylase alpha subunit: A9K65_026635; 3-methylcrotonyl-CoA carboxylase beta subunit: A9K65_026615.
7. 3-Methylglutaconyl-CoA <=> (S)-3-Hydroxy-3-methylglutaryl-CoA. Reaction R02085. No gene is listed for this step.
8. (S)-3-Hydroxy-3-methylglutaryl-CoA => Acetoacetate. Reaction R01360. No gene is listed for this step.

[Further reactions]
3-Methyl-2-oxobutanoic acid + Thiamin diphosphate => 2-Methyl-1-hydroxypropyl-ThPP. 3-Methyl-2-oxobutanoic acid + Thiamin diphosphate <=> 2-Methyl-1-hydroxypropyl-ThPP + CO2 (R07599, EC 1.2.4.4). Catalysed by 2-oxoisovalerate dehydrogenase E1 component subunit alpha: A9K65_004555; 2-oxoisovalerate dehydrogenase E1 component subunit beta: A9K65_004560; 2-oxoisovalerate dehydrogenase E1 component: A9K65_001285.
2-Methyl-1-hydroxypropyl-ThPP + Enzyme N6-(lipoyl)lysine <=> [Dihydrolipoyllysine-residue (2-methylpropanoyl)transferase] S-(2-methylpropanoyl)dihydrolipoyllysine + Thiamin diphosphate (R07600, EC 1.2.4.4). Catalysed by 2-oxoisovalerate dehydrogenase E1 component subunit alpha: A9K65_004555; 2-oxoisovalerate dehydrogenase E1 component subunit beta: A9K65_004560; 2-oxoisovalerate dehydrogenase E1 component: A9K65_001285.
(S)-3-Methyl-2-oxopentanoic acid + Thiamin diphosphate => 2-Methyl-1-hydroxybutyl-ThPP. (S)-3-Methyl-2-oxopentanoic acid + Thiamin diphosphate <=> 2-Methyl-1-hydroxybutyl-ThPP + CO2 (R07603, EC 1.2.4.4). Catalysed by 2-oxoisovalerate dehydrogenase E1 component subunit alpha: A9K65_004555; 2-oxoisovalerate dehydrogenase E1 component subunit beta: A9K65_004560; 2-oxoisovalerate dehydrogenase E1 component: A9K65_001285.
Enzyme N6-(lipoyl)lysine + 2-Methyl-1-hydroxybutyl-ThPP => [Dihydrolipoyllysine-residue (2-methylpropanoyl)transferase] S-(2-methylbutanoyl)dihydrolipoyllysine + Thiamin diphosphate. 2-Methyl-1-hydroxybutyl-ThPP + Enzyme N6-(lipoyl)lysine <=> [Dihydrolipoyllysine-residue (2-methylpropanoyl)transferase] S-(2-methylbutanoyl)dihydrolipoyllysine + Thiamin diphosphate (R07604, EC 1.2.4.4). Catalysed by 2-oxoisovalerate dehydrogenase E1 component subunit alpha: A9K65_004555; 2-oxoisovalerate dehydrogenase E1 component subunit beta: A9K65_004560; 2-oxoisovalerate dehydrogenase E1 component: A9K65_001285.
[Dihydrolipoyllysine-residue (2-methylpropanoyl)transferase] S-(2-methylbutanoyl)dihydrolipoyllysine => (S)-2-Methylbutanoyl-CoA + Enzyme N6-(dihydrolipoyl)lysine. (S)-2-Methylbutanoyl-CoA + Enzyme N6-(dihydrolipoyl)lysine <=> CoA + [Dihydrolipoyllysine-residue (2-methylpropanoyl)transferase] S-(2-methylbutanoyl)dihydrolipoyllysine (R03174, EC 2.3.1.168). Catalysed by 2-oxoisovalerate dehydrogenase E2 component (dihydrolipoyl transacylase): A9K65_004565.
(S)-2-Methylbutanoyl-CoA => 2-Methylbut-2-enoyl-CoA. (S)-2-Methylbutanoyl-CoA + Acceptor <=> 2-Methylbut-2-enoyl-CoA + Reduced acceptor (R03172, EC 1.3.8.7). Catalysed by acyl-CoA dehydrogenase: A9K65_002135, A9K65_009555.
2-Methylbut-2-enoyl-CoA => (2S,3S)-3-Hydroxy-2-methylbutanoyl-CoA. (2S,3S)-3-Hydroxy-2-methylbutanoyl-CoA <=> 2-Methylbut-2-enoyl-CoA + H2O (R04204, EC 4.2.1.17). Catalysed by enoyl-CoA hydratase: A9K65_032375; 3-hydroxyacyl-CoA dehydrogenase / enoyl-CoA hydratase / 3-hydroxybutyryl-CoA epimerase: A9K65_032190.
(2S,3S)-3-Hydroxy-2-methylbutanoyl-CoA <=> 2-Methylacetoacetyl-CoA. (2S,3S)-3-Hydroxy-2-methylbutanoyl-CoA + NAD+ <=> 2-Methylacetoacetyl-CoA + NADH + H+ (R04203, EC 1.1.1.35). Catalysed by 3-hydroxyacyl-CoA dehydrogenase / enoyl-CoA hydratase / 3-hydroxybutyryl-CoA epimerase: A9K65_032190.
Acetyl-CoA <=> Acetoacetyl-CoA. 2 Acetyl-CoA <=> CoA + Acetoacetyl-CoA (R00238, EC 2.3.1.9). Catalysed by acetyl-CoA C-acetyltransferase: A9K65_006835, A9K65_027060, A9K65_032195.
[Dihydrolipoyllysine-residue (2-methylpropanoyl)transferase] S-(2-methylpropanoyl)dihydrolipoyllysine => 2-Methylpropanoyl-CoA + Enzyme N6-(dihydrolipoyl)lysine. 2-Methylpropanoyl-CoA + Enzyme N6-(dihydrolipoyl)lysine <=> CoA + [Dihydrolipoyllysine-residue (2-methylpropanoyl)transferase] S-(2-methylpropanoyl)dihydrolipoyllysine (R02662, EC 2.3.1.168). Catalysed by 2-oxoisovalerate dehydrogenase E2 component (dihydrolipoyl transacylase): A9K65_004565.
2-Methylpropanoyl-CoA => 2-Methylprop-2-enoyl-CoA. 2-Methylpropanoyl-CoA + Acceptor <=> 2-Methylprop-2-enoyl-CoA + Reduced acceptor (R02661, EC 1.3.8.7). Catalysed by acyl-CoA dehydrogenase: A9K65_002135, A9K65_009555.
2-Methylprop-2-enoyl-CoA => (S)-3-Hydroxyisobutyryl-CoA. 2-Methylprop-2-enoyl-CoA + H2O <=> (S)-3-Hydroxyisobutyryl-CoA (R04224, EC 4.2.1.17). Catalysed by enoyl-CoA hydratase: A9K65_032375; 3-hydroxyacyl-CoA dehydrogenase / enoyl-CoA hydratase / 3-hydroxybutyryl-CoA epimerase: A9K65_032190.
(S)-3-Hydroxyisobutyrate <=> (S)-Methylmalonate semialdehyde. (S)-3-Hydroxyisobutyrate + NAD+ <=> (S)-Methylmalonate semialdehyde + NADH + H+ (R05066, EC 1.1.1.31). Catalysed by 3-hydroxyisobutyrate dehydrogenase: A9K65_018380.
(S)-Methylmalonate semialdehyde => Methylmalonate. (S)-Methylmalonate semialdehyde + NAD+ + H2O <=> Methylmalonate + NADH + H+ (R03869, EC 1.2.1.3). Catalysed by aldehyde dehydrogenase (NAD+): A9K65_003530, A9K65_014930, A9K65_020830, A9K65_029450.
Methylmalonate => (R)-Methylmalonyl-CoA. Methylmalonate + CoA + ATP <=> (R)-Methylmalonyl-CoA + AMP + Diphosphate (R03383, EC 6.2.1.-). Catalysed by malonyl-CoA/methylmalonyl-CoA synthetase: A9K65_003605.
3-Methylcrotonyl-CoA <=> 3-Hydroxyisovaleryl-CoA. 3-Hydroxyisovaleryl-CoA <=> 3-Methylcrotonyl-CoA + H2O (R04137, EC 4.2.1.17). Catalysed by enoyl-CoA hydratase: A9K65_032375; 3-hydroxyacyl-CoA dehydrogenase / enoyl-CoA hydratase / 3-hydroxybutyryl-CoA epimerase: A9K65_032190.
Acetoacetate => Acetoacetyl-CoA. ATP + Acetoacetate + CoA <=> AMP + Diphosphate + Acetoacetyl-CoA (R01357, EC 6.2.1.16). Catalysed by acetoacetyl-CoA synthetase: A9K65_012700.
L-Valine <=> 3-Methyl-2-oxobutanoic acid. L-Valine + 2-Oxoglutarate <=> 3-Methyl-2-oxobutanoic acid + L-Glutamate (R01214, EC 2.6.1.42). Catalysed by branched-chain amino acid aminotransferase: A9K65_011450, A9K65_027010.
2-Methyl-3-oxopropanoate => Propanoyl-CoA. 2-Methyl-3-oxopropanoate + CoA + NAD+ <=> Propanoyl-CoA + CO2 + NADH + H+ (R00922, EC 1.2.1.27). Catalysed by malonate-semialdehyde dehydrogenase (acetylating) / methylmalonate-semialdehyde dehydrogenase: A9K65_006325.
L-Isoleucine <=> (S)-3-Methyl-2-oxopentanoic acid. L-Isoleucine + 2-Oxoglutarate <=> (S)-3-Methyl-2-oxopentanoic acid + L-Glutamate (R02199, EC 2.6.1.42). Catalysed by branched-chain amino acid aminotransferase: A9K65_011450, A9K65_027010.
L-3-Aminoisobutanoate <=> (S)-Methylmalonate semialdehyde. L-Alanine + (S)-Methylmalonate semialdehyde <=> Pyruvate + L-3-Aminoisobutanoate (R04187, EC 2.6.1.18). Catalysed by beta-alanine--pyruvate transaminase: A9K65_016810.

The pathway described above: Valine, leucine and isoleucine degradation - Mesorhizobium sp. WSM1497
KEGG pathway mesw00280
Class: Metabolism > Amino acid metabolism

[Modules complete in this genome]
Propanoyl-CoA metabolism, propanoyl-CoA => succinyl-CoA (M00741)
